Glycolysis/gluconeogenesis in Alloiococcus otitis ATCC 51267
Subsystem of AGORA2 Alloiococcus otitis ATCC 51267, a genome-scale metabolic model of Alloiococcus otitis ATCC 51267, version 2.01. It holds 23 reactions and 20 genes.

reaction | equation | compartment | EC | gene rule | PMID
ALCD2x: alcohol dehydrogenase (ethanol) | Ethanol + NAD+ ⇌ Acetaldehyde + H+ + NADH | cytosol | 1.1.1.1, 1.1.1.71 | HMPREF9698_RS04870 | -
ALDD2x: Aldehyde Dehydrogenase (Acetaldehyde, NAD) | Acetaldehyde + H2O + NAD+ → Acetate + 2 H+ + NADH | cytosol | 1.2.1.3, 1.2.1.5 | HMPREF9698_RS06475 | -
ENO: Enolase | D-Glycerate 2-phosphate ⇌ H2O + Phosphoenolpyruvate | cytosol | 4.2.1.11 | HMPREF9698_RS06685 | -
PYK: Pyruvate Kinase | ADP + H+ + Phosphoenolpyruvate → ATP + Pyruvate | cytosol | 2.7.1.40 | HMPREF9698_RS01385 | -
PPDK: Pyruvate,phosphate dikinase. | ATP + phosphate + Pyruvate → AMP + H+ + Phosphoenolpyruvate + Diphosphate | cytosol | 2.7.9.1 | HMPREF9698_RS07705 | -
FRUK: fructose-1-phosphate kinase | ATP + D-Fructose 1-phosphate → ADP + D-Fructose 1,6-bisphosphate + H+ | cytosol | 2.7.1.56 | HMPREF9698_RS04545 and HMPREF9698_RS03250 | -
FBA: Fructose-Bisphosphate Aldolase | D-Fructose 1,6-bisphosphate ⇌ Dihydroxyacetone phosphate + Glyceraldehyde 3-phosphate | cytosol | 4.1.2.13 | HMPREF9698_RS04705 | -
TPI: Triose-Phosphate Isomerase | Dihydroxyacetone phosphate ⇌ Glyceraldehyde 3-phosphate | cytosol | 5.3.1.1 | HMPREF9698_RS06675 | -
GAPD: Glyceraldehyde-3-Phosphate Dehydrogenase | Glyceraldehyde 3-phosphate + NAD+ + phosphate ⇌ 3-Phospho-D-glyceroyl phosphate + H+ + NADH | cytosol | 1.2.1.12, 1.2.1.59 | HMPREF9698_RS06665 | -
PGK: Phosphoglycerate Kinase | 3-Phospho-D-glycerate + ATP ⇌ 3-Phospho-D-glyceroyl phosphate + ADP | cytosol | 2.7.2.3 | HMPREF9698_RS06670 | -
FBP: Fructose-Bisphosphatase | D-Fructose 1,6-bisphosphate + H2O → D-Fructose 6-phosphate + phosphate | cytosol | 3.1.3.11 | HMPREF9698_RS07945 | -
G6PI3: beta-D-Glucose 6-phosphate ketol-isomerase | beta-D-glucose 6-phosphate ⇌ D-Fructose 6-phosphate | cytosol | 5.3.1.9 | HMPREF9698_RS04800 | -
PFK: Phosphofructokinase | ATP + D-Fructose 6-phosphate → ADP + D-Fructose 1,6-bisphosphate + H+ | cytosol | 2.7.1.11 | HMPREF9698_RS01380 | -
PGI: Glucose-6-Phosphate Isomerase | D-Glucose 6-phosphate ⇌ D-Fructose 6-phosphate | cytosol | 5.3.1.9 | HMPREF9698_RS04800 | -
HEX1: Hexokinase (D-Glucose:ATP) | ATP + D-glucose → ADP + D-Glucose 6-phosphate + H+ | cytosol | 2.7.1.1, 2.7.1.2 | HMPREF9698_RS01890 | -
G6PI: alpha-D-Glucose 6-phosphate ketol-isomerase | D-Glucose 6-phosphate ⇌ beta-D-glucose 6-phosphate | cytosol | 5.3.1.9 | HMPREF9698_RS04800 | -
PGMT: Phosphoglucomutase | D-Glucose 1-phosphate ⇌ D-Glucose 6-phosphate | cytosol | 5.4.2.2, 5.4.2.5, 5.4.2.8 | - | -
HEXb: ATPD-glucose 6-phosphotransferase | ATP + beta D-glucose → ADP + beta-D-glucose 6-phosphate + H+ | cytosol | 2.7.1.1 | HMPREF9698_RS01890 | -
PDHbr: pyruvate dehydrogenase (dihydrolipoamide) reversible | S-Acetyldihydrolipoamide + CoA ⇌ Acetyl-CoA + dihydrolipoamide | cytosol | 2.3.1.12 | HMPREF9698_RS01025 or HMPREF9698_RS03540 | -
PDHc: pyruvate dehydrogenase (dihydrolipoamide dehydrogenase) | dihydrolipoamide + NAD+ → H+ + lipoamide + NADH | cytosol | 1.8.1.4 | HMPREF9698_RS01030 | -
PFK_2: Phosphofructokinase | ATP + D-Tagatose 6-phosphate → ADP + H+ + D-Tagatose 1,6-biphosphate | cytosol | 2.7.1.11 | (HMPREF9698_RS03250 and HMPREF9698_RS04545) or HMPREF9698_RS01380 | -
PGM: Phosphoglycerate Mutase | D-Glycerate 2-phosphate ⇌ 3-Phospho-D-glycerate | cytosol | 5.4.2.1, 5.4.2.11, 5.4.2.12 | HMPREF9698_RS05870 or HMPREF9698_RS06680 | -
r0392: D-Glyceraldehyde:NAD+ Oxidoreductase Ec:1.2.1.3 | D-Glyceraldehyde + H2O + NAD+ ⇌ D-glycerate + 2 H+ + NADH | cytosol | 1.2.1.3 | HMPREF9698_RS06475 | -

Genes: HMPREF9698_RS04870, HMPREF9698_RS06475, HMPREF9698_RS06685, HMPREF9698_RS04705, HMPREF9698_RS07945, HMPREF9698_RS04545, HMPREF9698_RS03250, HMPREF9698_RS04800, HMPREF9698_RS06665, HMPREF9698_RS01890, HMPREF9698_RS01025, HMPREF9698_RS03540, HMPREF9698_RS01030, HMPREF9698_RS01380, HMPREF9698_RS06670, HMPREF9698_RS05870, HMPREF9698_RS06680, HMPREF9698_RS07705, HMPREF9698_RS01385, HMPREF9698_RS06675